Pathway: mTOR signaling pathway - Hirundo rustica (Barn swallow)
KEGG pathway hrt04150
Organism: Hirundo rustica (Barn swallow) (Eukaryotes > Animals > Birds > Passeriformes)
Projected from a reference pathway through KEGG orthologs, so not all of it need apply to this organism.
Class: Environmental Information Processing > Signal transduction

The mammalian (mechanistic) target of rapamycin (mTOR) is a highly conserved serine/threonine protein kinase, which exists in two complexes termed mTOR complex 1 (mTORC1) and 2 (mTORC2). mTORC1 contains mTOR, Raptor, PRAS40, Deptor, mLST8, Tel2 and Tti1. mTORC1 is activated by the presence of growth factors, amino acids, energy status, stress and oxygen levels to regulate several biological processes, including lipid metabolism, autophagy, protein synthesis and ribosome biogenesis. On the other hand, mTORC2, which consists of mTOR, mSin1, Rictor, Protor, Deptor, mLST8, Tel2 and Tti1, responds to growth factors and controls cytoskeletal organization, metabolism and survival.

## Interactions and regulation (reference wiring, genes placed by orthology)
* Key: -> activation, -| inhibition, => induced expression, =| repressed expression, --- binding, -+- dissociation, ..> indirect effect, -/- lost interaction, ... state change.
* L-Leucine -| SESN2
* SESN2 -| MIOS group (MIOS, WDR24, WDR59, SEC13)
* MIOS group -| DEPDC5/NPRL2/NPRL3
* DEPDC5/NPRL2/NPRL3 -| 120762097 [RRAGA_B]
* 120762097 [RRAGA_B] --- RRAGD/RRAGC
* L-Arginine -| CASTOR1
* CASTOR1 -| MIOS group
* CASTOR1 --- CASTOR2
* AMP -> PRKAA2/PRKAA1
* PRKAA2/PRKAA1 -> the complex of TSC1/TSC2 + TBC1D7 (phosphorylation)
* PRKAA2/PRKAA1 -| MTOR (phosphorylation)
* the complex of TSC1/TSC2 + TBC1D7 -| RHEB
* RHEB -> MTOR
* MTOR --- MLST8; TELO2; RPTOR; TTI1
* MTOR -> CLIP1; GRB10; LPIN1/LPIN2/LPIN3; RPS6KB2/RPS6KB1 (phosphorylation)
* MTOR -| ULK1/ULK2; EIF4EBP1 (phosphorylation)
* TELO2 --- TTI1
* EIF4EBP1 -| EIF4E/EIF4E2/EIF4E1B
* RPS6KB2/RPS6KB1 -> EIF4B; RPS6 (phosphorylation)
* the complex of STK11 + STRADA/STRADB + CAB39L/CAB39 -> PRKAA2/PRKAA1 (phosphorylation)
* SLC38A9 -> LAMTOR1 group (LAMTOR1, LAMTOR2, LAMTOR3, LAMTOR5, 120748933 [LAMTOR1])
* LAMTOR1 group -> the complex of 120762097 [RRAGA_B] + RRAGD/RRAGC
* the complex of 120762097 [RRAGA_B] + RRAGD/RRAGC -> MTOR
* ATP6V1A group (ATP6V1A, ATP6V1B2, ATP6V1C2, ATP6V1C1, ATP6V1D, ATP6V1E1, ATP6V1F, ATP6V1G3, ATP6V1G1, ATP6V1H, 120748290 [ATPeV1B]) -> LAMTOR1 group
* FNIP1/FNIP2 --- FLCN
* the complex of FLCN + FNIP1/FNIP2 -> the complex of 120762097 [RRAGA_B] + RRAGD/RRAGC
* SKP2 -| 120762097 [RRAGA_B] (ubiquitination)
* RNF152 -| 120762097 [RRAGA_B] (ubiquitination)
* WNT1 group (WNT1, WNT2, WNT2B, WNT3A, WNT3, WNT4, WNT5B, WNT5A, WNT6, WNT7B, WNT7A, WNT8B, WNT8A, WNT9A, WNT9B, WNT10A, WNT11, WNT16, 120748263 [WNT4]) -> the complex of FZD7 group (FZD7, FZD1, FZD2, FZD3, FZD4, FZD5, FZD8, FZD6, FZD10, FZD9) + LRP6/LRP5
* the complex of FZD7 group + LRP6/LRP5 -> DVL3/DVL1
* DVL3/DVL1 -| GSK3B
* GSK3B -> the complex of TSC1/TSC2 + TBC1D7 (phosphorylation)
* FZD7 group --- LRP6/LRP5
* 120749593 [TNFRSF1A] -> IKBKB
* IKBKB -| the complex of TSC1/TSC2 + TBC1D7 (phosphorylation)
* DDIT4 -> the complex of TSC1/TSC2 + TBC1D7
* DEPTOR/120760319 [DEPTOR] -| MTOR
* PTEN -| Phosphatidylinositol-3,4,5-trisphosphate (phosphorylation)
* Phosphatidylinositol-3,4,5-trisphosphate -> PDPK1
* PDPK1 -> AKT3/AKT1/120748068 [AKT] (phosphorylation)
* AKT3/AKT1/120748068 [AKT] -> CHUK
* AKT3/AKT1/120748068 [AKT] -| the complex of TSC1/TSC2 + TBC1D7 (phosphorylation)
* CHUK -> MTOR (phosphorylation)
* MTOR --- RICTOR
* MTOR -> RHOA; PRKCA/PRKCB; SGK1 (phosphorylation)
* RICTOR --- MAPKAP1; PRR5/PRR5L
* IGF1/INS -> IGF1R/INSR
* IGF1R/INSR -> GRB2; IRS1
* GRB2 -> SOS1/SOS2/120748297 [SOS]
* SOS1/SOS2/120748297 [SOS] -> HRAS/KRAS/NRAS
* HRAS/KRAS/NRAS -> BRAF/RAF1
* BRAF/RAF1 -> MAP2K1/MAP2K2 (phosphorylation)
* MAP2K1/MAP2K2 -> MAPK1 (phosphorylation)
* MAPK1 -> RPS6KA3 group (RPS6KA3, RPS6KA2, RPS6KA1, RPS6KA6) (phosphorylation)
* MAPK1 -| the complex of TSC1/TSC2 + TBC1D7 (phosphorylation)
* RPS6KA3 group -| the complex of TSC1/TSC2 + TBC1D7 (phosphorylation)
* IRS1 -> PIK3CA group (PIK3CA, PIK3CB, PIK3CD, PIK3R3, PIK3R2, PIK3R1) (phosphorylation)
* PIK3CA group -> Phosphatidylinositol-3,4,5-trisphosphate
* PIK3CA group -> MTOR (phosphorylation)
* GRB10 -| IGF1R/INSR
* RPS6KB2/RPS6KB1 -| IRS1 (phosphorylation)

## Genes
* WNT2 (120751796): protein Wnt-2 [K00182]
* WNT2B (120762745): protein Wnt-2b [K00182]
* WNT3A (120754983): protein Wnt-3a [K00312]
* WNT3 (120763792): proto-oncogene Wnt-3 [K00312]
* 120748263: LOW QUALITY PROTEIN: protein Wnt-4a-like [K00408]
* WNT4 (120762361): protein Wnt-4 [K00408]
* WNT5B (120752229): protein Wnt-5b [K00444]
* WNT5A (120758425): protein Wnt-5a isoform X1 [K00444]
* WNT6 (120755393): protein Wnt-6 [K00445]
* WNT7B (120751723): protein Wnt-7b [K00572]
* WNT7A (120758466): protein Wnt-7a [K00572]
* WNT8B (120755909): protein Wnt-8b [K00714]
* WNT8A (120759290): protein Wnt-8a [K00714]
* PIK3CA (120756929): phosphatidylinositol 4,5-bisphosphate 3-kinase catalytic subunit alpha isoform [K00922; EC 2.7.1.153]
* PIK3CB (120757477): phosphatidylinositol 4,5-bisphosphate 3-kinase catalytic subunit beta isoform [K00922; EC 2.7.1.153]
* PIK3CD (120762378): LOW QUALITY PROTEIN: phosphatidylinositol 4,5-bisphosphate 3-kinase catalytic subunit delta isoform [K00922; EC 2.7.1.153]
* WNT9A (120756830): protein Wnt-9a [K01064]
* WNT9B (120763594): protein Wnt-9b [K01064]
* PTEN (120755649): phosphatidylinositol 3,4,5-trisphosphate 3-phosphatase and dual-specificity protein phosphatase PTEN [K01110; EC 3.1.3.16, 3.1.3.48, 3.1.3.67]
* WNT10A (120755116): protein Wnt-10a [K01357]
* WNT11 (120748817): protein Wnt-11 isoform X1 [K01384]
* WNT16 (120751391): protein Wnt-16 [K01558]
* ATP6V1H (120757483): V-type H+-transporting ATPase subunit H [K02144]
* ATP6V1A (120764741): V-type H+-transporting ATPase subunit A [K02145; EC 7.1.2.2]
* 120748290: V-type H+-transporting ATPase subunit B [K02147]
* ATP6V1B2 (120764078): V-type H+-transporting ATPase subunit B [K02147]
* ATP6V1C2 (120749928): V-type H+-transporting ATPase subunit C [K02148]
* ATP6V1C1 (120754672): V-type H+-transporting ATPase subunit C [K02148]
* ATP6V1D (120753968): V-type H+-transporting ATPase subunit D [K02149]
* ATP6V1E1 (120751726): V-type H+-transporting ATPase subunit E [K02150]
* ATP6V1F (120752309): V-type H+-transporting ATPase subunit F [K02151]
* ATP6V1G3 (120756588): V-type H+-transporting ATPase subunit G [K02152]
* ATP6V1G1 (120761780): V-type H+-transporting ATPase subunit G [K02152]
* FZD2 (120763896): frizzled-2 [K02235]
* FZD3 (120750919): frizzled-3 [K02329]
* DVL3 (120757309): segment polarity protein dishevelled [K02353]
* DVL1 (120762198): segment polarity protein dishevelled [K02353]
* FZD4 (120748719): frizzled-4 [K02354]
* FZD5 (120755177): frizzled-5 [K02375]
* FZD8 (120760927): LOW QUALITY PROTEIN: frizzled-8 [K02375]
* FZD6 (120757051): frizzled-6 isoform X1 [K02376]
* FZD7 (120755372): frizzled-7 [K02432]
* FZD1 (120760012): frizzled-1 [K02432]
* PIK3R3 (120756367): phosphatidylinositol 3-kinase regulatory subunit gamma isoform X1 [K02649]
* PIK3R2 (120763569): phosphatidylinositol 3-kinase regulatory subunit beta [K02649]
* PIK3R1 (120765192): phosphatidylinositol 3-kinase regulatory subunit alpha isoform X1 [K02649]
* PRKCA (120760797): protein kinase C alpha type isoform X1 [K02677; EC 2.7.11.13]
* HRAS (120753590): GTPase HRas [K02833]
* FZD10 (120760495): frizzled-10 [K02842]
* FZD9 (120761543): frizzled-9 [K02842]
* RPS6 (120765338): small subunit ribosomal protein S6e [K02991]
* LRP6 (120751572): low-density lipoprotein receptor-related protein 6 isoform X1 [K03068]
* LRP5 (120753910): low-density lipoprotein receptor-related protein 5 [K03068]
* GSK3B (120765763): glycogen synthase kinase-3 beta isoform X1 [K03083; EC 2.7.11.26]
* 120748297: son of sevenless homolog 2-like [K03099]
* SOS1 (120750235): son of sevenless homolog 1 isoform X1 [K03099]
* SOS2 (120754130): LOW QUALITY PROTEIN: son of sevenless homolog 2 [K03099]
* 120749593: tumor necrosis factor receptor superfamily member 1A [K03158]
* WNT1 (120764429): proto-oncogene Wnt-1 [K03209]
* EIF4B (120764701): eukaryotic translation initiation factor 4B isoform X1 [K03258]
* EIF4E (120752651): eukaryotic translation initiation factor 4E [K03259]
* EIF4E2 (120756984): eukaryotic translation initiation factor 4E type 2 isoform X1 [K03259]
* EIF4E1B (120759216): eukaryotic translation initiation factor 4E type 1B [K03259]
* SKP2 (120765927): F-box and leucine-rich repeat protein 1 (S-phase kinase-associated protein 2) [K03875]
* GRB2 (120760930): growth factor receptor-bound protein 2 [K04364]
* BRAF (120751656): serine/threonine-protein kinase B-raf isoform X1 [K04365; EC 2.7.11.1]
* RAF1 (120758250): RAF proto-oncogene serine/threonine-protein kinase isoform X1 [K04366; EC 2.7.11.1]
* MAP2K1 (120758598): dual specificity mitogen-activated protein kinase kinase 1 [K04368; EC 2.7.12.2]
* MAP2K2 (120763546): dual specificity mitogen-activated protein kinase kinase 2 [K04369; EC 2.7.12.2]
* LAMTOR3 (120752753): ragulator complex protein LAMTOR3 [K04370]
* MAPK1 (120760754): mitogen-activated protein kinase 1 [K04371; EC 2.7.11.24]
* RPS6KA3 (120748403): ribosomal protein S6 kinase alpha-3 isoform X1 [K04373; EC 2.7.11.1]
* RPS6KA2 (120750597): ribosomal protein S6 kinase alpha-2 isoform X1 [K04373; EC 2.7.11.1]
* RPS6KA1 (120763151): ribosomal protein S6 kinase alpha-1 isoform X1 [K04373; EC 2.7.11.1]
* RPS6KA6 (120764807): ribosomal protein S6 kinase alpha-6 isoform X1 [K04373; EC 2.7.11.1]
* 120748068: RAC-beta serine/threonine-protein kinase [K04456; EC 2.7.11.1]
* AKT3 (120749824): RAC-gamma serine/threonine-protein kinase [K04456; EC 2.7.11.1]
* AKT1 (120754015): RAC-alpha serine/threonine-protein kinase isoform X1 [K04456; EC 2.7.11.1]
* CHUK (120755651): inhibitor of nuclear factor kappa-B kinase subunit alpha [K04467; EC 2.7.11.10]
* RHOA (120758077): transforming protein RhoA [K04513]
* INS (120754549): insulin [K04526]
* INSR (120763323): insulin receptor [K04527; EC 2.7.10.1]
* RPS6KB2 (120753725): ribosomal protein S6 kinase beta-2 [K04688; EC 2.7.11.1]
* RPS6KB1 (120761432): ribosomal protein S6 kinase beta-1 isoform X1 [K04688; EC 2.7.11.1]
* IGF1R (120758822): insulin-like growth factor 1 receptor isoform X1 [K05087; EC 2.7.10.1]
* IGF1 (120752390): insulin-like growth factor 1 [K05459]
* PDPK1 (120759544): 3-phosphoinositide-dependent protein kinase 1 isoform X1 [K06276; EC 2.7.11.1]
* PRKAA2 (120756566): 5'-AMP-activated protein kinase catalytic subunit alpha-2 [K07198; EC 2.7.11.31]
* PRKAA1 (120765321): 5'-AMP-activated protein kinase catalytic subunit alpha-1 [K07198; EC 2.7.11.31]
* MTOR (120762194): serine/threonine-protein kinase mTOR isoform X1 [K07203; EC 2.7.11.1]
* RPTOR (120760821): regulatory-associated protein of mTOR isoform X1 [K07204]
* EIF4EBP1 (120764044): eukaryotic translation initiation factor 4E-binding protein 1 isoform X1 [K07205]
* TSC1 (120761612): hamartin isoform X1 [K07206]
* TSC2 (120759865): tuberin isoform X1 [K07207]
* RHEB (120765260): GTP-binding protein Rheb isoform X1 [K07208]
* IKBKB (120764068): inhibitor of nuclear factor kappa-B kinase subunit beta [K07209; EC 2.7.11.10]
* STK11 (120763345): serine/threonine-protein kinase STK11 [K07298; EC 2.7.11.1]
* KRAS (120751789): GTPase KRas [K07827]
* NRAS (120762833): GTPase NRas [K07828]
* MLST8 (120759899): target of rapamycin complex subunit LST8 [K08266]
* RICTOR (120765153): rapamycin-insensitive companion of mTOR [K08267]
* ULK2 (120761188): serine/threonine-protein kinase ULK2 [K08269; EC 2.7.11.1]
* DDIT4 (120755829): DNA damage-inducible transcript 4 protein [K08270]
* STRADA (120763689): STE20-related kinase adapter protein alpha isoform X1 [K08271]
* CAB39L (120748725): calcium binding protein 39 [K08272]
* CAB39 (120757135): calcium binding protein 39 [K08272]
* FLCN (120759591): folliculin [K09594]
* CLIP1 (120760450): CAP-Gly domain-containing linker protein 1 [K10421]
* TELO2 (120759680): telomere length regulation protein [K11137]
* SGK1 (120749959): serine/threonine-protein kinase Sgk1 isoform X1 [K13302; EC 2.7.11.1]
* SLC7A5 (120757599): solute carrier family 7 (L-type amino acid transporter), member 5 [K13780]
* SEC13 (120758063): protein SEC13 homolog [K14004]
* SLC38A9 (120765771): solute carrier family 38 (sodium-coupled neutral amino acid transporter), member 9 [K14995]
* RNF152 (120760451): E3 ubiquitin-protein ligase RNF152 [K15705; EC 2.3.2.27]
* LPIN1 (120749768): phosphatidate phosphatase LPIN [K15728; EC 3.1.3.4]
* LPIN2 (120750275): phosphatidate phosphatase LPIN [K15728; EC 3.1.3.4]
* LPIN3 (120760034): phosphatidate phosphatase LPIN [K15728; EC 3.1.3.4]
* IRS1 (120757352): insulin receptor substrate 1 [K16172]
* 120762097: ras-related GTP-binding protein A [K16185]
* RRAGD (120750089): ras-related GTP-binding protein D [K16186]
* RRAGC (120763069): ras-related GTP-binding protein C isoform X1 [K16186]
* LAMTOR5 (120762788): ragulator complex protein LAMTOR5 [K16344]
* STRADB (120755228): STE20-related kinase adapter protein beta isoform X1 [K17532]
* PRKCB (120759616): protein kinase C beta type isoform X1 [K19662; EC 2.7.11.13]
* GRB10 (120764233): growth factor receptor-bound protein 10 isoform X1 [K20064]
* SESN2 (120763118): sestrin 2 [K20394]
* TBC1D7 (120762028): TBC1 domain family member 7 isoform X1 [K20396]
* LAMTOR1 (120747625): ragulator complex protein LAMTOR1 [K20397]
* 120748933: ragulator complex protein LAMTOR1 [K20397]
* LAMTOR2 (120764279): ragulator complex protein LAMTOR2 [K20398]
* FNIP1 (120759091): folliculin-interacting protein 1 [K20400]
* FNIP2 (120752546): folliculin-interacting protein 2 [K20401]
* 120760319: DEP domain-containing mTOR-interacting protein-like isoform X2 [K20402]
* DEPTOR (120760990): DEP domain-containing mTOR-interacting protein [K20402]
* TTI1 (120759924): TELO2-interacting protein 1 [K20403]
* DEPDC5 (120760365): GATOR complex protein DEPDC5 isoform X1 [K20404]
* NPRL2 (120758095): GATOR complex protein NPRL2 [K20405]
* NPRL3 (120759517): GATOR complex protein NPRL3 isoform X1 [K20406]
* MIOS (120757336): GATOR complex protein MIOS [K20407]
* WDR24 (120759550): GATOR complex protein WDR24 [K20408]
* WDR59 (120757653): GATOR complex protein WDR59 isoform X1 [K20409]
* MAPKAP1 (120761816): target of rapamycin complex 2 subunit MAPKAP1 isoform X1 [K20410]
* PRR5 (120752251): proline-rich protein 5 isoform X1 [K20411]
* PRR5L (120754298): proline-rich protein 5-like [K20411]
* ULK1 (120760394): serine/threonine-protein kinase ULK1 isoform X1 [K21357; EC 2.7.11.1]
* CASTOR1 (120760715): cytosolic arginine sensor for mTORC1 subunit 1 [K23080]
* CASTOR2 (120761377): cytosolic arginine sensor for mTORC1 subunit 2 [K23081]
